Polypeptide chain elongation in Salinarimonas soli

Class: Protein biosynthesis. Proteins placed by automatic annotation (unreviewed entries).

Other members. Genes: efp (F0L46_05130, A0A5B2VNE7)
